Putrescine degradation in Neopipo cinnamomea

Class: Amine and polyamine degradation. Proteins placed by automatic annotation (unreviewed entries).

Sub-pathway: N-acetylputrescine from putrescine
Step 1 of 1: diamine N-acetyltransferase (EC 2.3.1.57). Genes: Sat1 (NEOCIN_R13965, A0A7K4QSW6)
  an alkane-alpha,omega-diamine + acetyl-CoA = an N-acetylalkane-alpha,omega-diamine + CoA + H(+) [RHEA:11116]
  spermidine + acetyl-CoA = N(1)-acetylspermidine + CoA + H(+) [RHEA:28150]
  spermine + acetyl-CoA = N(1)-acetylspermine + CoA + H(+) [RHEA:33099]
